Agmatine biosynthesis in Oceanospirillum sediminis

Class: Amine and polyamine biosynthesis. Proteins placed by automatic annotation (unreviewed entries).

Sub-pathway: agmatine from L-arginine
Step 1 of 1: arginine decarboxylase (EC 4.1.1.19). Genes: speA (H4O21_08050, A0A839IPF0)
  L-arginine + H(+) = agmatine + CO2 [RHEA:17641]
